Glycolysis in Ancylobacter novellus DSM 506

Class: Carbohydrate degradation. Proteins placed by automatic annotation (unreviewed entries).

Sub-pathway: D-glyceraldehyde 3-phosphate and glycerone phosphate from D-glucose
Step 2 of 4: glucose-6-phosphate isomerase (EC 5.3.1.9). Genes: pgi (Snov_2251, D7A284)
  alpha-D-glucose 6-phosphate = beta-D-fructose 6-phosphate [RHEA:11816]
Step 4 of 4: fructose-bisphosphate aldolase (EC 4.1.2.13). Genes: Snov_0427 (D7A342), Snov_3072 (D7A7B6)
  beta-D-fructose 1,6-bisphosphate = D-glyceraldehyde 3-phosphate + dihydroxyacetone phosphate [RHEA:14729]

Sub-pathway: D-glyceraldehyde 3-phosphate from glycerone phosphate
Step 1 of 1: triose-phosphate isomerase (EC 5.3.1.1). Genes: tpiA (Snov_1812, D6ZYK4)
  D-glyceraldehyde 3-phosphate = dihydroxyacetone phosphate [RHEA:18585]

Sub-pathway: pyruvate from D-glyceraldehyde 3-phosphate
Step 2 of 5: phosphoglycerate kinase (EC 2.7.2.3). Genes: pgk (Snov_3071, D7A7B5)
  (2R)-3-phosphoglycerate + ATP = (2R)-3-phospho-glyceroyl phosphate + ADP [RHEA:14801]
Step 3 of 5: phosphoglycerate mutase (2,3-diphosphoglycerate-dependent) (EC 5.4.2.11); phosphoglycerate mutase (2,3-diphosphoglycerate-independent) (EC 5.4.2.12). Genes: gpmA (Snov_0324, D7A242)
  (2R)-2-phosphoglycerate = (2R)-3-phosphoglycerate [RHEA:15901]
Step 4 of 5: phosphopyruvate hydratase (EC 4.2.1.11). Genes: eno (Snov_1800, D6ZYJ2)
  (2R)-2-phosphoglycerate = phosphoenolpyruvate + H2O [RHEA:10164]
Step 5 of 5: pyruvate kinase (EC 2.7.1.40). Genes: Snov_2767 (D7A5U0), Snov_3164 (D7A7Y1)
  pyruvate + ATP = phosphoenolpyruvate + ADP + H(+) [RHEA:18157]
